Organism: Dimargaris cristalligena. Proteins placed by automatic annotation (unreviewed entries).

Other members. Genes: BJ085DRAFT_13740 (A0A4P9ZTH6)

Pathway: tetrahydrobiopterin biosynthesis (cofactor biosynthesis) in Dimargaris cristalligena.
